Pathway: Inositol phosphate metabolism - Zobellella sp. DQSA1
KEGG pathway zob00562
Organism: Zobellella sp. DQSA1 (Prokaryotes > Bacteria > other Gammaproteobacteria > Zobellella)
Derived from the reference map by orthology, which does not show that the pathway is active here.
Only part of this genome's gene assignments is listed here.
Class: Metabolism > Carbohydrate metabolism

Reactions:
  1D-myo-Inositol 3-phosphate => myo-Inositol. 1D-myo-Inositol 3-phosphate + H2O <=> myo-Inositol + Orthophosphate (R01187, EC 3.1.3.25). Catalysed by myo-inositol-1(or 4)-monophosphatase: suhB (ACEVBK_13745).
  Inositol 1-phosphate => myo-Inositol. Inositol 1-phosphate + H2O <=> myo-Inositol + Orthophosphate (R01185, EC 3.1.3.25). Catalysed by myo-inositol-1(or 4)-monophosphatase: suhB.
  2,4,6/3,5-Pentahydroxycyclohexanone <=> 3D-3,5/4-Trihydroxycyclohexane-1,2-dione. 2,4,6/3,5-Pentahydroxycyclohexanone <=> 3D-3,5/4-Trihydroxycyclohexane-1,2-dione + H2O (R02782, EC 4.2.1.44). Catalysed by inosose dehydratase: iolE (ACEVBK_13100).
  2-Deoxy-5-keto-D-gluconic acid => 2-Deoxy-5-keto-D-gluconic acid 6-phosphate. 2-Deoxy-5-keto-D-gluconic acid + ATP <=> 2-Deoxy-5-keto-D-gluconic acid 6-phosphate + ADP (R05661, EC 2.7.1.92). Catalysed by 5-dehydro-2-deoxygluconokinase: iolC (ACEVBK_13110).
  Glycerone phosphate => D-Glyceraldehyde 3-phosphate. D-Glyceraldehyde 3-phosphate <=> Glycerone phosphate (R01015, EC 5.3.1.1). Catalysed by triosephosphate isomerase (TIM): tpiA (ACEVBK_10830).
  myo-Inositol 4-phosphate => myo-Inositol. myo-Inositol 4-phosphate + H2O <=> myo-Inositol + Orthophosphate (R01186, EC 3.1.3.25). Catalysed by myo-inositol-1(or 4)-monophosphatase: suhB.
